MapMan bin: Protein homeostasis > ubiquitin-proteasome system > membrane-associated protein degradation > ER-associated protein degradation (ERAD) > HRD1 E3 ubiquitin ligase complex
Species: Vanilla planifolia
Database: MapMan bin assignment (PLAZA 5.0)
Identifier: 19.2.4.2.1
Parent bin: Protein homeostasis > ubiquitin-proteasome system > membrane-associated protein degradation > ER-associated protein degradation (ERAD)
Child terms with annotated genes: Protein homeostasis > ubiquitin-proteasome system > membrane-associated protein degradation > ER-associated protein degradation (ERAD) > HRD1 E3 ubiquitin ligase complex > E3 ubiquitin ligase component HRD1 (1); Protein homeostasis > ubiquitin-proteasome system > membrane-associated protein degradation > ER-associated protein degradation (ERAD) > HRD1 E3 ubiquitin ligase complex > E2 ubiquitin-conjugating component Ubc7/13/14 (6); Protein homeostasis > ubiquitin-proteasome system > membrane-associated protein degradation > ER-associated protein degradation (ERAD) > HRD1 E3 ubiquitin ligase complex > adaptor protein component HRD3 (2); Protein homeostasis > ubiquitin-proteasome system > membrane-associated protein degradation > ER-associated protein degradation (ERAD) > HRD1 E3 ubiquitin ligase complex > substrate recruitment component OS9 (1); Protein homeostasis > ubiquitin-proteasome system > membrane-associated protein degradation > ER-associated protein degradation (ERAD) > HRD1 E3 ubiquitin ligase complex > associated plant-specific component EBS7 (1); Protein homeostasis > ubiquitin-proteasome system > membrane-associated protein degradation > ER-associated protein degradation (ERAD) > HRD1 E3 ubiquitin ligase complex > associated plant-specific component PAWH (2)

Protein homeostasis > ubiquitin-proteasome system > membrane-associated protein degradation > ER-associated protein degradation (ERAD) > HRD1 E3 ubiquitin ligase complex > E3 ubiquitin ligase component HRD1 (1):
- HPP92_015263

Protein homeostasis > ubiquitin-proteasome system > membrane-associated protein degradation > ER-associated protein degradation (ERAD) > HRD1 E3 ubiquitin ligase complex > E2 ubiquitin-conjugating component Ubc7/13/14 (6):
- HPP92_015399
- HPP92_018119
- HPP92_018151
- HPP92_019825
- HPP92_019826
- HPP92_026997

Protein homeostasis > ubiquitin-proteasome system > membrane-associated protein degradation > ER-associated protein degradation (ERAD) > HRD1 E3 ubiquitin ligase complex > adaptor protein component HRD3 (2):
- HPP92_011105
- HPP92_011088

Protein homeostasis > ubiquitin-proteasome system > membrane-associated protein degradation > ER-associated protein degradation (ERAD) > HRD1 E3 ubiquitin ligase complex > substrate recruitment component OS9 (1):
HPP92_020539

Protein homeostasis > ubiquitin-proteasome system > membrane-associated protein degradation > ER-associated protein degradation (ERAD) > HRD1 E3 ubiquitin ligase complex > associated plant-specific component EBS7 (1):
- HPP92_004703

Protein homeostasis > ubiquitin-proteasome system > membrane-associated protein degradation > ER-associated protein degradation (ERAD) > HRD1 E3 ubiquitin ligase complex > associated plant-specific component PAWH (2):
- HPP92_007932
- HPP92_007952
